# Methane metabolism - Treponema vincentii
KEGG pathway trz00680
Organism: Treponema vincentii (Prokaryotes > Bacteria > Spirochaetota > Treponema)
The steps and any description are KEGG's general ones. This genome's genes are matched to them by orthology.
Class: Metabolism > Energy metabolism

Methane is metabolized principally by methanotrophs and methanogens in the global carbon cycle. Methanotrophs consume methane as the only source of carbon, while methanogens produce methane as a metabolic byproduct. Methylotrophs, which are microorganisms that can obtain energy for growth by oxidizing one-carbon compounds, such as methanol and methane, are situated between methanotrophs and methanogens. Methanogens can obtain energy for growth by converting a limited number of substrates to methane under anaerobic conditions. Three types of methanogenic pathways are known: CO2 to methane, methanol to methane, and acetate to methane. Methanogens use 2-mercaptoethanesulfonate (CoM; coenzyme M) as the terminal methyl carrier in methanogenesis and have four enzymes for CoM biosynthesis. Coenzyme B-Coenzyme M heterodisulfide reductase (Hdr), requiring for the final reaction steps of methanogenic pathway, is divided into two types: cytoplasmic HdrABC in most methanogens and membrane-bound HdrED in Methanosarcina species. In methanotrophs and methyltrophs methane is oxidized to form formaldehyde, which is at the diverging point for further oxidation to CO2 for energy source and assimilation for biosynthesis. There are three pathways that convert formaldehyde to C2 or C3 compounds: serine pathway, ribulose monophosphate pathway, and xylulose monophosphate pathway. The first two pathways are found in prokaryotes and the third is found in yeast. As a special case of methylotrophs, various amines can be used as carbon sources in trimethylamine metabolism.

Reactions:
  Hydroxypyruvate => D-Glycerate. D-Glycerate + NAD+ <=> Hydroxypyruvate + NADH + H+ (R01388, EC 1.1.1.29). Catalysed by glycerate dehydrogenase: GWP43_08820.
  2-Phospho-D-glycerate <=> Phosphoenolpyruvate. 2-Phospho-D-glycerate <=> Phosphoenolpyruvate + H2O (R00658, EC 4.2.1.11). Catalysed by enolase 1/2/3: eno (GWP43_03280).
  Acetate <=> Acetyl phosphate. ATP + Acetate <=> ADP + Acetyl phosphate (R00315, EC 2.7.2.1). Catalysed by acetate kinase: GWP43_03060.
  Glycerone phosphate <=> D-Fructose 1,6-bisphosphate. D-Fructose 1,6-bisphosphate <=> Glycerone phosphate + D-Glyceraldehyde 3-phosphate (R01068, EC 4.1.2.13). Catalysed by fructose-bisphosphate aldolase, class I: GWP43_04365.
  D-Fructose 6-phosphate => D-Fructose 1,6-bisphosphate. ATP + D-Fructose 6-phosphate <=> ADP + D-Fructose 1,6-bisphosphate (R00756, EC 2.7.1.11). Catalysed by 6-phosphofructokinase 1: GWP43_13875; ATP-dependent phosphofructokinase / diphosphate-dependent phosphofructokinase: GWP43_03105.
  2-Phospho-D-glycerate <=> 3-Phospho-D-glycerate (R01518, EC 5.4.2.11). Catalysed by 2,3-bisphosphoglycerate-dependent phosphoglycerate mutase: gpmA (GWP43_06225).
